S-adenosyl-L-methionine biosynthesis in Cellulosimicrobium cellulans F16

Class: Amino-acid biosynthesis. Proteins placed by automatic annotation (unreviewed entries).

Sub-pathway: S-adenosyl-L-methionine from L-methionine
Step 1 of 1: methionine adenosyltransferase (EC 2.5.1.6). Genes: metK (M768_19940, A0A0M0F6P5)
  L-methionine + ATP + H2O = S-adenosyl-L-methionine + phosphate + diphosphate [RHEA:21080]
